A KEGG organism pathway
Organism: Blautia luti (Prokaryotes > Bacteria > Clostridia > Blautia)
Genes are placed on KEGG's reference pathway by orthology. The organism may not use every step.
Only part of this genome's gene assignments is listed here.

[Genes]
* Blut17040_09560: exodeoxyribonuclease III [K01142; EC 3.1.11.2]
* Blut17040_12160: deoxyribonuclease IV [K01151; EC 3.1.21.2]
* ligA (Blut17040_19950): NAD-dependent DNA ligase LigA [K01972; EC 6.5.1.2]
* polA (Blut17040_11780): DNA polymerase I [K02335; EC 2.7.7.7]
* mutY (Blut17040_23160): A\/G-specific adenine glycosylase [K03575; EC 3.2.2.31]
* Blut17040_20590: uracil-DNA glycosylase [K03648; EC 3.2.2.27]
* Blut17040_01990: DNA glycosylase [K03660; EC 3.2.2.-, 4.2.99.18]
* recJ (Blut17040_21480): single-stranded-DNA-specific exonuclease [K07462; EC 3.1.-.-]
* nth (Blut17040_02010): endonuclease III [K10773; EC 3.2.2.-, 4.2.99.18]

The pathway described above: Base excision repair - Blautia luti
KEGG pathway blui03410
Class: Genetic Information Processing > Replication and repair
